Alanine, aspartate and glutamate metabolism - Stigmatella aurantiaca
KEGG pathway sur00250
Organism: Stigmatella aurantiaca (Prokaryotes > Bacteria > Myxococcota > Stigmatella)
Projected from a reference pathway through KEGG orthologs, so not all of it need apply to this organism.
Class: Metabolism > Amino acid metabolism

GABA (gamma-Aminobutyrate) shunt (module M00027, partly present):
1. L-Glutamate => 4-Aminobutanoate. Reaction R00261. No gene is listed for this step.
2. 4-Aminobutanoate <=> Succinate semialdehyde. 4-Aminobutanoate + 2-Oxoglutarate <=> Succinate semialdehyde + L-Glutamate (R01648, EC 2.6.1.19). Catalysed by 4-aminobutyrate aminotransferase: STAUR_1585, gabT (STAUR_3537).
3. Succinate semialdehyde => Succinate. Succinate semialdehyde + NAD+ + H2O <=> Succinate + NADH + H+ (R00713, EC 1.2.1.16). Catalysed by succinate-semialdehyde dehydrogenase / glutarate-semialdehyde dehydrogenase: STAUR_7791. Alternatively: Succinate semialdehyde + NADP+ + H2O <=> Succinate + NADPH + H+ (R00714, EC 1.2.1.16, 1.2.1.79). Catalysed by succinate-semialdehyde dehydrogenase / glutarate-semialdehyde dehydrogenase: STAUR_7791.

Further reactions:
* L-Glutamate <=> Ammonia + 2-Oxoglutarate. L-Glutamate + NAD+ + H2O <=> 2-Oxoglutarate + Ammonia + NADH + H+ (R00243, EC 1.4.1.3). Catalysed by glutamate dehydrogenase (NAD(P)+): STAUR_4708, gdhA (STAUR_6541).
* L-Glutamate <=> Ammonia + 2-Oxoglutarate. L-Glutamate + NADP+ + H2O <=> 2-Oxoglutarate + Ammonia + NADPH + H+ (R00248, EC 1.4.1.13, 1.4.1.3). Catalysed by glutamate dehydrogenase (NAD(P)+): STAUR_4708, gdhA; glutamate synthase (NADPH) large chain: STAUR_3887; glutamate synthase (NADPH) small chain: STAUR_3886.
* L-Glutamine + 2-Oxoglutarate => L-Glutamate. 2 L-Glutamate + NADP+ <=> L-Glutamine + 2-Oxoglutarate + NADPH + H+ (R00114, EC 1.4.1.13). Catalysed by glutamate synthase (NADPH) large chain: STAUR_3887; glutamate synthase (NADPH) small chain: STAUR_3886.
* L-Glutamate => L-Glutamine. ATP + L-Glutamate + Ammonia <=> ADP + Orthophosphate + L-Glutamine (R00253, EC 6.3.1.2). Catalysed by glutamine synthetase: glnA (STAUR_3846), STAUR_6310, STAUR_6830.
* L-Glutamine => Ammonia + L-Glutamate. L-Glutamine + H2O <=> L-Glutamate + Ammonia (R00256, EC 6.3.5.5). Catalysed by carbamoyl-phosphate synthase large subunit: carB (STAUR_3858); carbamoyl-phosphate synthase small subunit: carA (STAUR_4033).
* L-Glutamine => Carbamoyl phosphate. 2 ATP + L-Glutamine + HCO3- + H2O <=> 2 ADP + Orthophosphate + L-Glutamate + Carbamoyl phosphate (R00575, EC 6.3.5.5). Catalysed by carbamoyl-phosphate synthase large subunit: carB; carbamoyl-phosphate synthase small subunit: carA.
* L-Glutamine => D-Glucosamine 6-phosphate. L-Glutamine + D-Fructose 6-phosphate <=> L-Glutamate + D-Glucosamine 6-phosphate (R00768, EC 2.6.1.16). Catalysed by glutamine---fructose-6-phosphate transaminase (isomerizing): glmS (STAUR_2146), STAUR_5309.
* L-Glutamine => 5-Phosphoribosylamine. 5-Phosphoribosylamine + Diphosphate + L-Glutamate <=> L-Glutamine + 5-Phospho-alpha-D-ribose 1-diphosphate + H2O (R01072, EC 2.4.2.14). Catalysed by amidophosphoribosyltransferase: purF (STAUR_1671).
* (S)-1-Pyrroline-5-carboxylate <=> L-Glutamate. (S)-1-Pyrroline-5-carboxylate + NAD+ + 2 H2O <=> L-Glutamate + NADH + H+ (R00707, EC 1.2.1.88). Catalysed by 1-pyrroline-5-carboxylate dehydrogenase: pruA (STAUR_6556).
* (S)-1-Pyrroline-5-carboxylate <=> L-Glutamate. (S)-1-Pyrroline-5-carboxylate + NADP+ + 2 H2O <=> L-Glutamate + NADPH + H+ (R00708, EC 1.2.1.88). Catalysed by 1-pyrroline-5-carboxylate dehydrogenase: pruA.
* Pyruvate => L-Alanine. L-Alanine + NAD+ + H2O <=> Pyruvate + Ammonia + NADH + H+ (R00396, EC 1.4.1.1). Catalysed by alanine dehydrogenase: aldA (STAUR_4593); alanine dehydrogenase: STAUR_3578.
* L-Alanine => Pyruvate. L-Alanine + Glyoxylate <=> Pyruvate + Glycine (R00369, EC 2.6.1.44). Catalysed by alanine-glyoxylate transaminase / (R)-3-amino-2-methylpropionate-pyruvate transaminase: STAUR_8044; alanine-glyoxylate transaminase / serine-glyoxylate transaminase / serine-pyruvate transaminase: STAUR_0617.
* L-Aspartate <=> Oxaloacetate. L-Aspartate + 2-Oxoglutarate <=> Oxaloacetate + L-Glutamate (R00355, EC 2.6.1.1). Catalysed by aspartate aminotransferase: STAUR_7839.
* L-Aspartate => Oxaloacetate. L-Aspartate + H2O + Oxygen <=> Oxaloacetate + Ammonia + Hydrogen peroxide (R00357, EC 1.4.3.16). Catalysed by L-aspartate oxidase: nadB (STAUR_5402).
* L-Asparagine => L-Aspartate. L-Asparagine + H2O <=> L-Aspartate + Ammonia (R00485, EC 3.5.1.1). Catalysed by L-asparaginase: STAUR_5948; L-asparaginase / beta-aspartyl-peptidase: STAUR_1777.
* L-Aspartate <=> L-Asparagine. ATP + L-Aspartate + L-Glutamine + H2O <=> AMP + Diphosphate + L-Asparagine + L-Glutamate (R00578, EC 6.3.5.4). Catalysed by asparagine synthase (glutamine-hydrolysing): STAUR_3898, STAUR_4273, asnB (STAUR_5482).
* L-Aspartate => N6-(1,2-Dicarboxyethyl)-AMP. GTP + IMP + L-Aspartate <=> GDP + Orthophosphate + N6-(1,2-Dicarboxyethyl)-AMP (R01135, EC 6.3.4.4). Catalysed by adenylosuccinate synthase: purA (STAUR_3348), STAUR_7939.
* N6-(1,2-Dicarboxyethyl)-AMP => Fumarate. N6-(1,2-Dicarboxyethyl)-AMP <=> Fumarate + AMP (R01083, EC 4.3.2.2). Catalysed by adenylosuccinate lyase: purB (STAUR_6183).
* L-Aspartate => N-Carbamoyl-L-aspartate. Carbamoyl phosphate + L-Aspartate <=> Orthophosphate + N-Carbamoyl-L-aspartate (R01397, EC 2.1.3.2). Catalysed by aspartate carbamoyltransferase catalytic subunit: pyrB (STAUR_4031).
* L-Aspartate => N-(L-Arginino)succinate. ATP + L-Citrulline + L-Aspartate <=> AMP + Diphosphate + N-(L-Arginino)succinate (R01954, EC 6.3.4.5). Catalysed by argininosuccinate synthase: argG (STAUR_5873).
* N-(L-Arginino)succinate => Fumarate. N-(L-Arginino)succinate <=> Fumarate + L-Arginine (R01086, EC 4.3.2.1). Catalysed by argininosuccinate lyase: STAUR_4853, argH (STAUR_5872).
